Organism: Chondrus crispus
Source: MapMan bin assignment (Mercator4 X4, Ensembl Plants 39)

Phospholipid flippase complex (14):
CHC_T00000225001, CHC_T00000505001, CHC_T00000723001, CHC_T00000829001, CHC_T00003061001, CHC_T00003062001, CHC_T00003209001, CHC_T00004167001, CHC_T00004261001, CHC_T00004602001, CHC_T00006146001, CHC_T00006675001, CHC_T00007060001, CHC_T00009522001

MapMan bin: Solute transport > primary active transport > P-type ATPase superfamily > P4 family
Identifier: 24.1.2.4
Parent bin: Solute transport > primary active transport > P-type ATPase superfamily
Child terms with annotated genes: Solute transport > primary active transport > P-type ATPase superfamily > P4 family > phospholipid flippase complex (14)
